A KEGG organism pathway
Organism: Pezoporus occidentalis (night parrot) (Eukaryotes > Animals > Birds > Psittaciformes)
The steps and any description are KEGG's general ones. This genome's genes are matched to them by orthology.
Only part of this genome's gene assignments is listed here.

## Reaction sequence 1 (genes listed for only part of it)
1) C22970 => C22971. C22970 + H2O <=> C22971 + Hexadecanoic acid (R13398, EC 3.-.-.-). Catalysed by GPI inositol-deacylase: PGAP1 (134164176).
2) C22971 => C22963. C22971 + H2O <=> C22963 + Ethanolamine phosphate (R13399, EC 3.1.-.-). Catalysed by ethanolamine phosphate phosphodiesterase: MPPE1 (134171073).
3) C22963 => C22964. Reaction R13394.
4) C22964 => C22965. Reaction R13396.

## Further reactions
- 1-Phosphatidyl-D-myo-inositol => (GlcNAc)1 (Ino-P)1. UDP-N-acetyl-D-glucosamine + 1-Phosphatidyl-D-myo-inositol <=> UDP + G00143 (R05916, EC 2.4.1.198). Catalysed by phosphatidylinositol N-acetylglucosaminyltransferase subunit A: PIGA (134156030); phosphatidylinositol N-acetylglucosaminyltransferase subunit C: PIGC (134162410); phosphatidylinositol N-acetylglucosaminyltransferase subunit Q: PIGQ (134160213); dolichol phosphate-mannose biosynthesis regulatory protein: DPM2 (134174912).
- (GlcNAc)1 (Ino-P)1 => (GlcN)1 (Ino-P)1. G00143 + H2O <=> G00144 + Acetate (R05917, EC 3.5.1.89). Catalysed by N-acetylglucosaminylphosphatidylinositol deacetylase: PIGL (134165518).
- (GlcN)1 (Ino(acyl)-P)1 (Man)2 <=> (GlcN)1 (Ino(acyl)-P)1 (Man)2 (EtN)1 (P)1. G13128 + Phosphatidylethanolamine <=> G00148 + 1,2-Diacyl-sn-glycerol (R12351, EC 2.7.-.-). Catalysed by GPI ethanolamine phosphate transferase 1: PIGN (134163138).
- (GlcN)1 (Ino(acyl)-P)1 (Man)2 (EtN)1 (P)1 => (GlcN)1 (Ino(acyl)-P)1 (Man)3 (EtN)1 (P)1. Dolichyl phosphate D-mannose + G00148 <=> Dolichyl phosphate + G00149 (R05922, EC 2.4.1.-). Catalysed by GPI mannosyltransferase 3: PIGB (134168392).
- (GlcN)1 (Ino(acyl)-P)1 (Man)3 (EtN)1 (P)1 => (GlcN)1 (Ino(acyl)-P)1 (Man)3 (EtN)2 (P)2. Phosphatidylethanolamine + G00149 <=> 1,2-Diacyl-sn-glycerol + G13044 (R08107, EC 2.7.-.-). Catalysed by GPI ethanolamine phosphate transferase 2/3 subunit F: PIGF (134173226).
- (GlcN)1 (Ino(acyl)-P)1 (Man)3 (EtN)2 (P)2 => (GlcN)1 (Ino(acyl)-P)1 (Man)3 (EtN)3 (P)3. Phosphatidylethanolamine + G13044 <=> 1,2-Diacyl-sn-glycerol + G13152 (R12702, EC 2.7.-.-). Catalysed by GPI ethanolamine phosphate transferase 2/3 subunit F: PIGF; ethanolamine phosphate transferase 2 subunit G: PIGG (134159120).
- Dolichyl phosphate D-mannose + (GlcN)1 (Ino(acyl)-P)1 (Man)3 (EtN)1 (P)1 => (GlcN)1 (Ino(acyl)-P)1 (Man)4 (EtN)1 (P)1. Dolichyl phosphate D-mannose + G00149 <=> Dolichyl phosphate + G00140 (R07129, EC 2.4.1.-). Catalysed by GPI mannosyltransferase 4: PIGZ (134155617).
- (GlcN)1 (Ino(acyl)-P)1 (Man)4 (EtN)1 (P)1 + Phosphatidylethanolamine => (GlcN)1 (Ino(acyl)-P)1 (Man)4 (EtN)2 (P)2. Phosphatidylethanolamine + G00140 <=> 1,2-Diacyl-sn-glycerol + G00141 (R05923, EC 2.7.-.-). Catalysed by GPI ethanolamine phosphate transferase 2/3 subunit F: PIGF.
- (GlcN)1 (Ino(acyl)-P)1 (Man)4 (EtN)2 (P)2 + Phosphatidylethanolamine => (GlcN)1 (Ino(acyl)-P)1 (Man)4 (EtN)3 (P)3. Phosphatidylethanolamine + G00141 <=> 1,2-Diacyl-sn-glycerol + G00151 (R05924, EC 2.7.-.-). Catalysed by GPI ethanolamine phosphate transferase 2/3 subunit F: PIGF; ethanolamine phosphate transferase 2 subunit G: PIGG.
- C22972 => Hexadecanoic acid + C22966. C22972 + H2O <=> C22966 + Hexadecanoic acid (R12687, EC 3.-.-.-). Catalysed by GPI inositol-deacylase: PGAP1.
- (GlcN)1 (Man)3 (EtN)2 (P)2 (protein)1 (Ino-P)1 => (GalNAc)1 (GlcN)1 (Man)3 (EtN)2 (P)2 (protein)1 (Ino-P)1. UDP-N-acetyl-D-galactosamine + G13046 <=> UDP + G13350 (R13390). Catalysed by post-GPI attachment to proteins factor 4: PGAP4 (134167387).

## Other genes on the map
- PIGK (134162920): GPI-anchor transamidase subunit K [K05290]
- PIGS (134169392): GPI-anchor transamidase subunit S [K05291]
- PIGT (134175877): GPI-anchor transamidase subunit T [K05292]

This pathway is Glycosylphosphatidylinositol (GPI)-anchor biosynthesis - Pezoporus occidentalis (night parrot).
KEGG pathway pocc00563
Class: Metabolism > Glycan biosynthesis and metabolism

Cell surface proteins can be attached to the cell membrane via the glycolipid structure called glycosylphosphatidylinositol (GPI) anchor. Hundreds of GPI-anchored proteins have been identified in many eukaryotes ranging from protozoa and fungi to mammals. All protein-linked GPI anchors share a common core structure, characterized by the substructure Man (a1-4) GlcN (a1-6) myo-inositol-1P-lipid. Biosynthesis of GPI anchors proceeds in three stages: (i) preassembly of a GPI precursor in the ER membrane, (ii) attachment of the GPI to the C-terminus of a newly synthesized protein in the lumen of the ER, and (iii) lipid remodeling and/or carbohydrate side-chain modifications in the ER and the Golgi. Defects of GPI anchor biosynthesis gene result in a genetic disorder, paroxysmal nocturnal hemoglobinuria.
